L-homocysteine biosynthesis in Leptospira andrefontaineae

Class: Amino-acid biosynthesis. Proteins placed by automatic annotation (unreviewed entries).

Sub-pathway: L-homocysteine from S-adenosyl-L-homocysteine
Step 1 of 1: adenosylhomocysteinase (EC 3.13.2.1). Genes: ahcY (EHO65_08065, A0A4R9H6Y1)
  S-adenosyl-L-homocysteine + H2O = L-homocysteine + adenosine [RHEA:21708]
